Organism: Desulforapulum autotrophicum HRM2, genome GCF_000020365.1 (Thermodesulfobacteriota); 5 of 5 orthologous groups of one pathway present.

- GcvP1, Glycine cleavage system protein P (pyridoxal-binding), N-terminal domain (COG0403; EC 1.4.4.2): HRM2_RS12420 (WP_015904357.1, 443 aa)
  N(6)-[(R)-lipoyl]-L-lysyl-[glycine-cleavage complex H protein] + glycine + H(+) = N(6)-[(R)-S(8)-aminomethyldihydrolipoyl]-L-lysyl-[glycine-cleavage complex H protein] + CO2
- GcvP2, Glycine cleavage system protein P (pyridoxal-binding), C-terminal domain (COG1003; EC 1.4.4.2): HRM2_RS12415 (WP_015904356.1, 495 aa)
  N(6)-[(R)-lipoyl]-L-lysyl-[glycine-cleavage complex H protein] + glycine + H(+) = N(6)-[(R)-S(8)-aminomethyldihydrolipoyl]-L-lysyl-[glycine-cleavage complex H protein] + CO2
- GcvT, Glycine cleavage system protein T (aminomethyltransferase) (COG0404; EC 2.1.2.10): HRM2_RS12430 (WP_232364012.1, 435 aa), HRM2_RS22715 (WP_015906372.1, 364 aa)
  N(6)-[(R)-S(8)-aminomethyldihydrolipoyl]-L-lysyl-[protein] + (6S)-5,6,7,8-tetrahydrofolate = N(6)-[(R)-dihydrolipoyl]-L-lysyl-[protein] + (6R)-5,10-methylene-5,6,7,8-tetrahydrofolate + NH4(+)
- GcvH, Glycine cleavage system protein H (lipoate-binding) (COG0509): HRM2_RS12425 (WP_015904358.1, 132 aa), HRM2_RS23120 (WP_015906446.1, 305 aa)
- Lpd, Dihydrolipoyl dehydrogenase (COG1249; EC 1.8.1.4): HRM2_RS03020 (WP_012662984.1, 714 aa), HRM2_RS03550 (WP_012663090.1, 472 aa), HRM2_RS04870 (WP_015902890.1, 452 aa), HRM2_RS12435 (WP_015904360.1, 477 aa), HRM2_RS21385 (WP_015906126.1, 471 aa)
  N(6)-[(R)-dihydrolipoyl]-L-lysyl-[protein] + NAD(+) = N(6)-[(R)-lipoyl]-L-lysyl-[protein] + NADH + H(+)

Pathway or system: Glycine cleavage.
